Organism: Quercus lobata
Source: MapMan bin assignment (PLAZA 5.0)

Reader (8):
ECT11, ECT5, ECT6, ECT8, LOC115968594, LOC115978221, QL01p010560, QL11p007092

MapMan bin: RNA processing > RNA modification > mRNA methylation > N6-methyladenosine methylation reading
Identifier: 16.5.8.2
Parent bin: RNA processing > RNA modification > mRNA methylation
Child terms with annotated genes: RNA processing > RNA modification > mRNA methylation > N6-methyladenosine methylation reading > methylation reader (ECT) (8)
